Ornithine biosynthesis

Organism: Digitaria exilis
Source: Plant Reactome R-DEX-1119539; GO: L-ornithine biosynthetic process (GO:0006592)

Inferred computationally, by protein orthology, from the curated rice pathway; names of forms and residue numbers follow that pathway's proteins.

Parent pathway: Amino acid biosynthesis

Steps in order:

Step 1: Conversion of N-acetylglutamyl phosphate to N-acetyl-L-glutamate-5-semialdehyde
Reaction: N-acetylglutamyl-phosphate + NADPH → N-acetyl-L-glutamate 5-semialdehyde + NADP+ + Pi
Compartment: plastid stroma
Catalyst: Homologues of N-acetyl-gamma-glutamyl-phosphate reductase, N-acetyl-gamma-glutamyl-phosphate reductase (NADP+) activity (EC 1.2.1.38)
Where:
  N-acetylglutamyl-phosphate = N-acetyl-L-gamma-glutamyl phosphate
  N-acetyl-L-glutamate 5-semialdehyde = 2-acetamido-5-oxopentanoic acid
  Homologues of N-acetyl-gamma-glutamyl-phosphate reductase = any of Dexi9A01G0016230, Dexi9B01G0012140
Next: step 2

Step 2: Conversion of L-Glu to N-acetyl-L-ornithine
Reaction: L-Glu + N-acetyl-L-glutamate 5-semialdehyde → N-acetyl-L-ornithine + 2OG
Compartment: plastid stroma
Catalyst: Homologues of acetylornithine transaminase, aspartate-semialdehyde dehydrogenase (NADP+) activity (EC 1.2.1.11)
Where:
  L-Glu = L-glutamate(1-)
  N-acetyl-L-ornithine = N(2)-acetyl-L-ornithine
  2OG = 2-oxoglutarate(2-)
  Homologues of acetylornithine transaminase = any of Dexi3B01G0010250, Dexi3A01G0010080
Next: step 3
Leads on, in another pathway, to: Synthesis of L-Ornithine catalyzed by acetyltransferase (in Arginine biosynthesis)

Step 3: Synthesis of L-Ornithine catalyzed by deacetylase
Reaction: N-acetyl-L-ornithine + H2O → L-Orn + CH3COO-
Compartment: plastid stroma
Catalyst: Homologues of Acetylornithine deacetylase, acetylornithine deacetylase activity (EC 3.5.1.16)
Where:
  L-Orn = L-ornithinium(1+)
  CH3COO- = acetic acid
  Homologues of Acetylornithine deacetylase = any of Dexi1A01G0023760, Dexi1B01G0022800, Dexi1A01G0023750
Leads on, in another pathway, to: ornithine carbamoyltransferase (in Proline biosynthesis V (from arginine)); Conversion of L-Ornithine to L-citrulline (in Arginine biosynthesis); ornithine carbamoyltransferase (L-ornithine to L-citrulline) (in Citrulline biosynthesis)

Members (7): Dexi1A01G0023750, Dexi1A01G0023760, Dexi1B01G0022800, Dexi3A01G0010080, Dexi3B01G0010250, Dexi9A01G0016230, Dexi9B01G0012140